Organism: Ahniella affigens. Proteins placed by automatic annotation (unreviewed entries).

Sub-pathway: phenylpyruvate from prephenate
Step 1 of 1: prephenate dehydratase (EC 4.2.1.51); chorismate mutase (EC 5.4.99.5). Genes: C7S18_12590 (A0A2P1PT15)
  prephenate + H(+) = 3-phenylpyruvate + CO2 + H2O [RHEA:21648]
  chorismate = prephenate [RHEA:13897]

Pathway: L-phenylalanine biosynthesis (amino-acid biosynthesis) in Ahniella affigens.
